Carbon fixation pathways in prokaryotes in Cryptococcus neoformans
Subsystem of Cryptococcus neoformans var. grubii H99 (sysyboom/iCNG99), a genome-scale metabolic model of Cryptococcus neoformans. It holds 27 reactions and 30 genes.

- Tetrahydrofolate + Formate + ATP <-> Orthophosphate + ADP + 10-Formyltetrahydrofolate in the mitochondria. Formate:tetrahydrofolate ligase (ADP-forming) (EC 6.3.4.3), encoded by CNAG_07746. homology;annotation
- H2O + 5,10-Methenyltetrahydrofolate <-> 10-Formyltetrahydrofolate in the mitochondria. 5,10-Methenyltetrahydrofolate 5-hydrolase (decyclizing) (EC 3.5.4.9), encoded by CNAG_07746. homology;annotation
- NADP+ + 5,10-Methylenetetrahydrofolate <-> NADPH + H+ + 5,10-Methenyltetrahydrofolate in the mitochondria. 5,10-methylenetetrahydrofolate:NADP+ oxidoreductase (EC 1.5.1.5), encoded by CNAG_07746. homology;annotation
- Ubiquinone + Succinate <-> Ubiquinol + Fumarate in the mitochondria. succinate:quinone oxidoreductase (EC 1.3.5.1), encoded by CNAG_06723 or CNAG_03226 or CNAG_07356 or CNAG_04189. homology;annotation
- (S)-Malate <-> H2O + Fumarate in the mitochondria. (S)-malate hydro-lyase (fumarate-forming) (EC 4.2.1.2), encoded by CNAG_01657. homology;annotation
- ATP + Acetate <-> ADP + Acetyl phosphate in the cytoplasm. ATP:acetate phosphotransferase (EC 2.7.2.1, 2.7.2.15), encoded by CNAG_06432. homology;annotation;merlin
- Pyruvate + HCO3- + ATP -> Oxaloacetate + Orthophosphate + H+ + ADP in the cytoplasm. Pyruvate:carbon-dioxide ligase (ADP-forming) (EC 6.4.1.1), encoded by CNAG_05907. homology;annotation
- NAD+ + (S)-Malate <-> Oxaloacetate + NADH + H+ in the cytoplasm. (S)-malate:NAD+ oxidoreductase (EC 1.1.1.37, 1.1.1.299), encoded by CNAG_03266 or CNAG_03225. homology;annotation
- HCO3- + ATP + Acetyl-CoA -> Orthophosphate + Malonyl-CoA + H+ + ADP in the mitochondria. acetyl-CoA:carbon-dioxide ligase (ADP-forming) (EC 6.4.1.2), encoded by CNAG_05759 or CNAG_01680 or CNAG_05907. homology;annotation
- 3-Hydroxypropionyl-CoA <-> Propenoyl-CoA + H2O in the mitochondria. 3-Hydroxypropionyl-CoA hydro-lyase (EC 4.2.1.17, 4.2.1.116, 4.2.1.-), encoded by CNAG_05721 or CNAG_04531. homology;annotation
- 3-Hydroxypropionyl-CoA <-> Propenoyl-CoA + H2O in the peroxisome. 3-Hydroxypropionyl-CoA hydro-lyase (EC 4.2.1.17, 4.2.1.116, 4.2.1.-), encoded by CNAG_05721 or CNAG_04531. homology;annotation
- NADH + H+ + 5,10-Methylenetetrahydrofolate -> NAD+ + 5-Methyltetrahydrofolate in the cytoplasm. 5-methyltetrahydrofolate:NAD+ oxidoreductase (EC 1.5.1.20, 1.5.1.54), encoded by CNAG_05140.
- CoA + Citrate + ATP -> Oxaloacetate + Orthophosphate + ADP + Acetyl-CoA in the cytoplasm. acetyl-CoA:oxaloacetate C-acetyltransferase [(pro-S)-carboxymethyl-forming, ADP-phosphorylating] (EC 2.3.3.8), encoded by CNAG_04640. homology;annotation
- HCO3- + ATP + Acetyl-CoA -> Orthophosphate + Malonyl-CoA + H+ + ADP in the cytoplasm. acetyl-CoA:carbon-dioxide ligase (ADP-forming) (EC 6.4.1.2), encoded by CNAG_05759 or CNAG_01680 or CNAG_05907. homology;annotation
- 2 Acetyl-CoA <-> CoA + Acetoacetyl-CoA in the cytoplasm. acetyl-CoA:acetyl-CoA C-acetyltransferase (EC 2.3.1.9, 2.3.1.16), encoded by CNAG_00490 or CNAG_02918 or CNAG_00524. homology;annotation
- NAD+ + (S)-3-Hydroxybutanoyl-CoA <-> NADH + H+ + Acetoacetyl-CoA in the cytoplasm. (S)-3-Hydroxybutanoyl-CoA:NAD+ oxidoreductase (EC 1.1.1.35), encoded by CNAG_04553 or CNAG_05378 or CNAG_04308 or CNAG_00861 or CNAG_02734. homology;annotation
- NAD+ + (S)-3-Hydroxybutanoyl-CoA <-> NADH + H+ + Acetoacetyl-CoA in the mitochondria. (S)-3-Hydroxybutanoyl-CoA:NAD+ oxidoreductase (EC 1.1.1.35), encoded by CNAG_04553 or CNAG_05378 or CNAG_04308 or CNAG_00861 or CNAG_02734. homology;annotation
- 2 Acetyl-CoA <-> CoA + Acetoacetyl-CoA in the mitochondria. acetyl-CoA:acetyl-CoA C-acetyltransferase (EC 2.3.1.9, 2.3.1.16), encoded by CNAG_00490 or CNAG_02918 or CNAG_00524. homology;annotation
- NAD+ + (S)-3-Hydroxybutanoyl-CoA <-> NADH + H+ + Acetoacetyl-CoA in the nucleus. (S)-3-Hydroxybutanoyl-CoA:NAD+ oxidoreductase (EC 1.1.1.35), encoded by CNAG_04553 or CNAG_05378 or CNAG_04308 or CNAG_00861 or CNAG_02734. homology;annotation
- (S)-3-Hydroxybutanoyl-CoA <-> H2O + Crotonoyl-CoA in the mitochondria. (S)-3-hydroxybutanoyl-CoA hydro-lyase (EC 4.2.1.17), encoded by CNAG_04531. homology;annotation
- NADP+ + Isocitrate <-> NADPH + CO2 + 2-Oxoglutarate in the mitochondria. Isocitrate:NADP+ oxidoreductase (decarboxylating) (EC 1.1.1.42), encoded by CNAG_03920. homology;annotation
- Succinate + CoA + ATP <-> Succinyl-CoA + Orthophosphate + ADP in the mitochondria. Succinate:CoA ligase (ADP-forming) (EC 6.2.1.5), encoded by CNAG_03375.
- NAD+ + (S)-Malate <-> Oxaloacetate + NADH + H+ in the mitochondria. (S)-malate:NAD+ oxidoreductase (EC 1.1.1.37, 1.1.1.299), encoded by CNAG_03266 or CNAG_03225. homology;annotation
- NADPH + H+ + 3-Oxopropanoate -> NADP+ + 3-Hydroxypropanoate in the cytoplasm. 3-hydroxypropionate:NADP+ oxidoreductase (EC 1.1.1.298, 1.1.1.-), encoded by CNAG_02935 or CNAG_03623. homology;annotation
- NADPH + H+ + 3-Oxopropanoate -> NADP+ + 3-Hydroxypropanoate in the mitochondria. 3-hydroxypropionate:NADP+ oxidoreductase (EC 1.1.1.298, 1.1.1.-), encoded by CNAG_02935 or CNAG_03623. homology;annotation
- Citrate <-> H2O + cis-Aconitate in the mitochondria. citrate hydro-lyase (cis-aconitate-forming) (EC 4.2.1.3), encoded by CNAG_01137 or CNAG_03427. homology;annotation
- Isocitrate <-> H2O + cis-Aconitate in the mitochondria. isocitrate hydro-lyase (cis-aconitate-forming) (EC 4.2.1.3), encoded by CNAG_01137 or CNAG_03427. homology;annotation